Pathway: Mannose type O-glycan biosynthesis - Streptomyces globisporus
KEGG pathway sgb00515
Organism: Streptomyces globisporus (Prokaryotes > Bacteria > Actinomycetota > Streptomyces)
Derived from the reference map by orthology, which does not show that the pathway is active here.
Class: Metabolism > Glycan biosynthesis and metabolism

Reactions:
Dolichyl phosphate D-mannose + [Protein]-L-serine => (Man)1 (Ser/Thr)1. Dolichyl phosphate D-mannose + [Protein]-L-serine <=> Dolichyl phosphate + G13027 (R07620, EC 2.4.1.109). Catalysed by dolichyl-phosphate-mannose-protein mannosyltransferase: WQO_13800.
